Prostaglandin biosynthesis in Saprolegnia diclina VS20

Class: Lipid metabolism. Proteins placed by automatic annotation (unreviewed entries).

Member: prostaglandin-E synthase (EC 5.3.99.3). Genes: SDRG_10834 (T0Q1F1)
  prostaglandin H2 = prostaglandin E2 [RHEA:12893]
  prostaglandin H2 = (12S)-hydroxy-(5Z,8E,10E)-heptadecatrienoate + malonaldehyde [RHEA:48644]
